# lectin-37Db
Organism: Drosophila melanogaster
Protein name: C-type lectin 37Db

Receptors in cell-cell communication lists:
N (Neurogenic locus Notch protein): listed by FlyPhoneDB2; other; low rank; prediction
babo (Receptor protein serine/threonine kinase babo): listed by FlyPhoneDB2; other; low rank; prediction
beta3GalTII: listed by FlyPhoneDB2; other; low rank; prediction
grk (Protein gurken): listed by FlyPhoneDB2; other; low rank; prediction
sas (Putative epidermal cell surface receptor): listed by FlyPhoneDB2; other; low rank; prediction
spi (Protein spitz): listed by FlyPhoneDB2; other; low rank; prediction
wdp (Protein windpipe): listed by FlyPhoneDB2; other; low rank; prediction